RNA biosynthesis > RNA polymerase II-dependent transcription > transcription initiation > TATA box-binding protein (TBP) regulation > NC2 regulator heterodimer > component beta
Arabidopsis thaliana, MapMan bin assignment (PLAZA 5.0)

Identifier: 15.3.3.6.1.2
Parent bin: RNA biosynthesis > RNA polymerase II-dependent transcription > transcription initiation > TATA box-binding protein (TBP) regulation > NC2 regulator heterodimer

Genes assigned to this bin (2):
- NF-YB12 (nuclear factor Y, subunit B12)
- NF-YB13 (nuclear factor Y, subunit B13)
